Heme O biosynthesis in Pseudosporangium ferrugineum

Class: Porphyrin-containing compound metabolism. Proteins placed by automatic annotation (unreviewed entries).

Sub-pathway: heme O from protoheme
Step 1 of 1: heme o synthase (EC 2.5.1.141). Genes: ctaB (CLV70_105125, A0A2T0S942)
  heme b + (2E,6E)-farnesyl diphosphate + H2O = Fe(II)-heme o + diphosphate [RHEA:28070]
